Glycerolipid metabolism in Sula dactylatra

Class: Lipid metabolism. Proteins placed by automatic annotation (unreviewed entries).

Member: diacylglycerol kinase (ATP) (EC 2.7.1.107). Genes: Dgkd (SULDAC_R12365, A0A850ZQX6)
  a 1,2-diacyl-sn-glycerol + ATP = a 1,2-diacyl-sn-glycero-3-phosphate + ADP + H(+) [RHEA:10272]
  1,2-di-(9Z-octadecenoyl)-sn-glycerol + ATP = 1,2-di-(9Z-octadecenoyl)-sn-glycero-3-phosphate + ADP + H(+) [RHEA:40327]
Member: diacylglycerol kinase (ATP) (EC 2.7.1.107); acylglycerol kinase (EC 2.7.1.94); ceramide kinase (EC 2.7.1.138). Genes: Agk (SULDAC_R07479, A0A851A088)
  a 1,2-diacyl-sn-glycerol + ATP = a 1,2-diacyl-sn-glycero-3-phosphate + ADP + H(+) [RHEA:10272]
  1,2-di-(9Z-octadecenoyl)-sn-glycerol + ATP = 1,2-di-(9Z-octadecenoyl)-sn-glycero-3-phosphate + ADP + H(+) [RHEA:40327]
  a monoacylglycerol + ATP = a monoacyl-sn-glycero-3-phosphate + ADP + H(+) [RHEA:19293]
  1-hexadecanoyl-sn-glycerol + ATP = 1-hexadecanoyl-sn-glycero-3-phosphate + ADP + H(+) [RHEA:43308]
  N-(hexanoyl)sphing-4-enine + ATP = N-hexanoylsphing-4-enine 1-phosphate + ADP + H(+) [RHEA:43312]
  2-(5Z,8Z,11Z,14Z-eicosatetraenoyl)-glycerol + ATP = 2-(5Z,8Z,11Z,14Z-eicosatetraenoyl)-sn-glycero-3-phosphate + ADP + H(+) [RHEA:43316]
  1-(9Z-octadecenoyl)-sn-glycerol + ATP = 1-(9Z-octadecenoyl)-sn-glycero-3-phosphate + ADP + H(+) [RHEA:41079]
  a 1-acyl-sn-glycerol + ATP = a 1-acyl-sn-glycero-3-phosphate + ADP + H(+) [RHEA:33747]
  1-(5Z,8Z,11Z,14Z-eicosatetraenoyl)-sn-glycerol + ATP = 1-(5Z,8Z,11Z,14Z-eicosatetraenoyl)-sn-glycero-3-phosphate + ADP + H(+) [RHEA:43328]
  an N-acylsphing-4-enine + ATP = an N-acylsphing-4-enine 1-phosphate + ADP + H(+) [RHEA:17929]
  a 2-acylglycerol + ATP = a 2-acyl-sn-glycerol 3-phosphate + ADP + H(+) [RHEA:39847]
Member: diacylglycerol kinase (ATP) (EC 2.7.1.107). Genes: Dgki (SULDAC_R07478, A0A851A0F0)
  a 1,2-diacyl-sn-glycerol + ATP = a 1,2-diacyl-sn-glycero-3-phosphate + ADP + H(+) [RHEA:10272]
  1,2-di-(9Z-octadecenoyl)-sn-glycerol + ATP = 1,2-di-(9Z-octadecenoyl)-sn-glycero-3-phosphate + ADP + H(+) [RHEA:40327]
  1-octadecanoyl-2-(5Z,8Z,11Z,14Z-eicosatetraenoyl)-sn-glycerol + ATP = 1-octadecanoyl-2-(5Z,8Z,11Z,14Z-eicosatetraenoyl)-sn-glycero-3-phosphate + ADP + H(+) [RHEA:40323]
Member: diacylglycerol kinase (ATP) (EC 2.7.1.107); alkylglycerol kinase (EC 2.7.1.93). Genes: Dgkq (SULDAC_R02624, A0A851AP82)
  a 1,2-diacyl-sn-glycerol + ATP = a 1,2-diacyl-sn-glycero-3-phosphate + ADP + H(+) [RHEA:10272]
  1,2-di-(9Z-octadecenoyl)-sn-glycerol + ATP = 1,2-di-(9Z-octadecenoyl)-sn-glycero-3-phosphate + ADP + H(+) [RHEA:40327]
  1-octadecanoyl-2-(5Z,8Z,11Z,14Z-eicosatetraenoyl)-sn-glycerol + ATP = 1-octadecanoyl-2-(5Z,8Z,11Z,14Z-eicosatetraenoyl)-sn-glycero-3-phosphate + ADP + H(+) [RHEA:40323]
  a 1-O-alkyl-sn-glycerol + ATP = a 1-O-alkyl-sn-glycero-3-phosphate + ADP + H(+) [RHEA:16937]
  1-O-alkyl-2-acyl-sn-glycerol + ATP = 1-O-alkyl-2-acyl-sn-glycero-3-phosphate + ADP + H(+) [RHEA:44072]
  1-O-hexadecyl-sn-glycerol + ATP = 1-O-hexadecyl-sn-glycero-3-phosphate + ADP + H(+) [RHEA:41672]
  1-O-hexadecyl-2-acetyl-sn-glycerol + ATP = 1-O-hexadecyl-2-acetyl-sn-glycero-3-phosphate + ADP + H(+) [RHEA:41676]
Member: diacylglycerol kinase (ATP) (EC 2.7.1.107). Genes: Dgkb (SULDAC_R00435, A0A850ZX86)
  1,2-di-(9Z-octadecenoyl)-sn-glycerol + ATP = 1,2-di-(9Z-octadecenoyl)-sn-glycero-3-phosphate + ADP + H(+) [RHEA:40327]
  a 1,2-diacyl-sn-glycerol + ATP = a 1,2-diacyl-sn-glycero-3-phosphate + ADP + H(+) [RHEA:10272]
  1-octadecanoyl-2-(5Z,8Z,11Z,14Z-eicosatetraenoyl)-sn-glycerol + ATP = 1-octadecanoyl-2-(5Z,8Z,11Z,14Z-eicosatetraenoyl)-sn-glycero-3-phosphate + ADP + H(+) [RHEA:40323]
  1,2-didecanoyl-sn-glycerol + ATP = 1,2-didecanoyl-sn-glycero-3-phosphate + ADP + H(+) [RHEA:43428]
Member: diacylglycerol kinase (ATP) (EC 2.7.1.107); alkylglycerol kinase (EC 2.7.1.93). Genes: Dgkz (SULDAC_R08932, A0A850ZW96)
  1,2-di-(9Z-octadecenoyl)-sn-glycerol + ATP = 1,2-di-(9Z-octadecenoyl)-sn-glycero-3-phosphate + ADP + H(+) [RHEA:40327]
  a 1,2-diacyl-sn-glycerol + ATP = a 1,2-diacyl-sn-glycero-3-phosphate + ADP + H(+) [RHEA:10272]
  1-octadecanoyl-2-(5Z,8Z,11Z,14Z-eicosatetraenoyl)-sn-glycerol + ATP = 1-octadecanoyl-2-(5Z,8Z,11Z,14Z-eicosatetraenoyl)-sn-glycero-3-phosphate + ADP + H(+) [RHEA:40323]
  1,2-didecanoyl-sn-glycerol + ATP = 1,2-didecanoyl-sn-glycero-3-phosphate + ADP + H(+) [RHEA:43428]
  1-O-hexadecyl-sn-glycerol + ATP = 1-O-hexadecyl-sn-glycero-3-phosphate + ADP + H(+) [RHEA:41672]
  1-O-hexadecyl-2-acetyl-sn-glycerol + ATP = 1-O-hexadecyl-2-acetyl-sn-glycero-3-phosphate + ADP + H(+) [RHEA:41676]
  a 1-O-alkyl-sn-glycerol + ATP = a 1-O-alkyl-sn-glycero-3-phosphate + ADP + H(+) [RHEA:16937]
  1-O-alkyl-2-acyl-sn-glycerol + ATP = 1-O-alkyl-2-acyl-sn-glycero-3-phosphate + ADP + H(+) [RHEA:44072]
  1-O-hexadecyl-2-(9Z-octadecenoyl)-sn-glycerol + ATP = 1-O-hexadecyl-2-(9Z-octadecenoyl)-sn-glycero-3-phosphate + ADP + H(+) [RHEA:40407]
  1-O-hexadecyl-2-(5Z,8Z,11Z,14Z-eicosatetraenoyl)-sn-glycerol + ATP = 1-O-hexadecyl-2-(5Z,8Z,11Z,14Z-eicosatetraenoyl)-sn-glycero-3-phosphate + ADP + H(+) [RHEA:40403]
  1-hexadecanoyl-2-(9Z-octadecenoyl)-sn-glycerol + ATP = 1-hexadecanoyl-2-(9Z-octadecenoyl)-sn-glycero-3-phosphate + ADP + H(+) [RHEA:43416]
  1,2-di-(5Z,8Z,11Z,14Z)-eicosatetraenoyl-sn-glycerol + ATP = 1,2-di-(5Z,8Z,11Z,14Z)-eicosatetraenoyl-sn-glycero-3-phosphate + ADP + H(+) [RHEA:40351]
  1-eicosanoyl-2-(5Z,8Z,11Z,14Z)-eicosatetraenoyl-sn-glycerol + ATP = 1-eicosanoyl-2-(5Z,8Z,11Z,14Z)-eicosatetraenoyl-sn-glycero-3-phosphate + ADP + H(+) [RHEA:40331]
  1-hexadecanoyl-2-(5Z,8Z,11Z,14Z-eicosatetraenoyl)-sn-glycerol + ATP = 1-hexadecanoyl-2-(5Z,8Z,11Z,14Z-eicosatetraenoyl)-sn-glycero-3-phosphate + ADP + H(+) [RHEA:40335]
  1,2-ditetradecanoyl-sn-glycerol + ATP = 1,2-ditetradecanoyl-sn-glycero-3-phosphate + ADP + H(+) [RHEA:43444]
  1-octadecanoyl-2-(9Z-octadecenoyl)-sn-glycerol + ATP = 1-octadecanoyl-2-(9Z-octadecenoyl)-sn-glycero-3-phosphate + ADP + H(+) [RHEA:43424]
  1-octadecanoyl-2-(4Z,7Z,10Z,13Z,16Z,19Z-docosahexaenoyl)-sn-glycerol + ATP = 1-octadecanoyl-2-(4Z,7Z,10Z,13Z,16Z,19Z-docosahexaenoyl)-sn-glycero-3-phosphate + ADP + H(+) [RHEA:40359]
  1-(9Z-octadecenoyl)-2-hexadecanoyl-sn-glycerol + ATP = 1-(9Z)-octadecenoyl-2-hexadecanoyl-sn-glycero-3-phosphate + ADP + H(+) [RHEA:43420]
Member: diacylglycerol kinase (ATP) (EC 2.7.1.107). Genes: Dgke (SULDAC_R10099, A0A851B073)
  1,2-di-(9Z-octadecenoyl)-sn-glycerol + ATP = 1,2-di-(9Z-octadecenoyl)-sn-glycero-3-phosphate + ADP + H(+) [RHEA:40327]
  a 1,2-diacyl-sn-glycerol + ATP = a 1,2-diacyl-sn-glycero-3-phosphate + ADP + H(+) [RHEA:10272]
  1-octadecanoyl-2-(9Z,12Z)-octadecadienoyl-sn-glycerol + ATP = 1-octadecanoyl-2-(9Z,12Z-octadecadienoyl)-sn-glycero-3-phosphate + ADP + H(+) [RHEA:40339]
  1-eicosanoyl-2-(5Z,8Z,11Z,14Z)-eicosatetraenoyl-sn-glycerol + ATP = 1-eicosanoyl-2-(5Z,8Z,11Z,14Z)-eicosatetraenoyl-sn-glycero-3-phosphate + ADP + H(+) [RHEA:40331]
  1,2-di-(5Z,8Z,11Z,14Z)-eicosatetraenoyl-sn-glycerol + ATP = 1,2-di-(5Z,8Z,11Z,14Z)-eicosatetraenoyl-sn-glycero-3-phosphate + ADP + H(+) [RHEA:40351]
  1-hexadecanoyl-2-(5Z,8Z,11Z,14Z-eicosatetraenoyl)-sn-glycerol + ATP = 1-hexadecanoyl-2-(5Z,8Z,11Z,14Z-eicosatetraenoyl)-sn-glycero-3-phosphate + ADP + H(+) [RHEA:40335]
  1,2-di-(9Z,12Z-octadecadienoyl)-sn-glycerol + ATP = 1,2-di-(9Z,12Z-octadecadienoyl)-sn-glycero-3-phosphate + ADP + H(+) [RHEA:40355]
